Oxidative phosphorylation in Pseudidiomarina planktonica

Class: Energy metabolism. Proteins placed by automatic annotation (unreviewed entries).

Member: cytochrome-c oxidase (EC 7.1.1.9). Genes: SAMN06297229_0310 (A0A1Y6EAZ9), SAMN06297229_1314 (A0A1Y6EWK5)
  4 Fe(II)-[cytochrome c] + O2 + 8 H(+)(in) = 4 Fe(III)-[cytochrome c] + 2 H2O + 4 H(+)(out) [RHEA:11436]
Other members. Genes: SAMN06297229_1311 (A0A1Y6EXA7)
